Organism: Trochodendron aralioides
Source: MapMan bin assignment (PLAZA 5.0)

Genes assigned to this bin (2):
- TAR362G0158
- TAR633G1653

MapMan bin: RNA biosynthesis > transcriptional regulation > Homeobox  transcription factor superfamily > transcription factor (LD)
Identifier: 15.5.3.9
Parent bin: RNA biosynthesis > transcriptional regulation > Homeobox  transcription factor superfamily
